Sv2c
Organism: Mus musculus (translated from human by orthology)
Identifier: Q69ZS6
Protein name: Synaptic vesicle glycoprotein 2C

Regulation collected from pathway and interaction resources:
- Signalling regulators without a cited paper, each activates Sv2c: Lama1, Lama2, Lama4, Lama5, Lamb1, Lamb2, Lamb3, Lamc1, Lamc2 [CellChatDB, Wang]; Lamc3 [CellChatDB, KEGG, Wang]
- Foxp3 (Forkhead box protein P3) regulates transcription of Sv2c [HTRIdb; PMID 20554955]